Pathway: Cell cycle - Caulobacter - Wolbachia pipientis
KEGG pathway wpp04112
Organism: Wolbachia pipientis (Prokaryotes > Bacteria > Alphaproteobacteria > Wolbachia)
Projected from a reference pathway through KEGG orthologs, so not all of it need apply to this organism.
Class: Cellular Processes > Cell growth and death

[Interactions and regulation (reference wiring, genes placed by orthology)]
DEJ70_02585 [pleC] activates DEJ70_02850 [pleD] by phosphorylation.
DEJ70_02970 [dnaA] induces expression of DEJ70_03200 [dnaB].

[Genes]
DEJ70_01710: endopeptidase La [K01338; EC 3.4.21.53]
clpP (DEJ70_01720): ATP-dependent Clp endopeptidase proteolytic subunit ClpP [K01358; EC 3.4.21.92]
DEJ70_02970: chromosomal replication initiator protein DnaA [K02313]
DEJ70_03200: replicative DNA helicase [K02314; EC 5.6.2.3]
DEJ70_02850: PleD family two-component system response regulator [K02488; EC 2.7.7.65]
DEJ70_02390: UDP-N-acetylglucosamine--N-acetylmuramyl-(pentapeptide) pyrophosphoryl-undecaprenol N-acetylglucosamine transferase [K02563; EC 2.4.1.227]
DEJ70_01675: cell division protein FtsZ [K03531]
clpX (DEJ70_01715): ATP-dependent Clp protease ATP-binding subunit ClpX [K03544]
DEJ70_06365: cell division protein FtsQ [K03589]
ftsA (DEJ70_02265): cell division protein FtsA [K03590]
DEJ70_02585: two-component sensor histidine kinase [K07716; EC 2.7.13.3]
rseP (DEJ70_00435): RIP metalloprotease RseP [K11749; EC 3.4.24.-]
